GDP-alpha-D-mannose biosynthesis in Aspergillus fumigatus Af293

Class: Nucleotide-sugar biosynthesis. Proteins placed by automatic annotation (unreviewed entries).

Sub-pathway: alpha-D-mannose 1-phosphate from D-fructose 6-phosphate
Step 1 of 2: mannose-6-phosphate isomerase (EC 5.3.1.8). Genes: AFUA_4G08410 (Q4WP88)
  D-mannose 6-phosphate = D-fructose 6-phosphate [RHEA:12356]
Step 2 of 2: phosphomannomutase (EC 5.4.2.8). Genes: AFUA_6G06580 (Q4WNF2)
  alpha-D-mannose 1-phosphate = D-mannose 6-phosphate [RHEA:11140]
